Citrulline-nitric oxide cycle

Organism: Triticum aestivum
Source: Plant Reactome R-TAE-5633340; GO: nitric oxide biosynthetic process (GO:0006809)

Inferred computationally, by protein orthology, from the curated rice pathway; names of forms and residue numbers follow that pathway's proteins.

Part of: Amino acid metabolism

Steps (the source gives no order; links and order are inferred where one step's product is used by another):

1. L-arginine+NADPH+H++oxygen->L-citrulline+nitric oxide+NADP++H2O
L-Arg + NADPH + H+ + O2 -> L-Cit + NO + NADP+ + H2O
Compartment: plastid stroma
Catalyst: Homologues of nitric-oxide synthase (LOC_Os02g01440), nitric-oxide synthase activity (EC 1.14.13.39)
Where:
  L-Arg = L-argininium(1+)
  L-Cit = L-citrulline zwitterion
  NO = nitric oxide
  Homologues of nitric-oxide synthase (LOC_Os02g01440) = any of LOC123131611, TraesCS6B02G020800, LOC123142968
Next: step 2

2. Conversion of L-citrulline to L-argininosuccinate
L-Asp + L-Cit + ATP -> N-(L-Arginino)succinate + PPi + adenosine 5'-monophosphate
Compartment: plastid stroma
Catalyst: Homologues of argininosuccinate synthase, argininosuccinate synthase activity (EC 6.3.4.5)
Where:
  L-Asp = L-aspartate(1-)
  N-(L-Arginino)succinate = (N(omega)-L-arginino)succinate(1-)
  Homologues of argininosuccinate synthase = any of LOC123131536, LOC123054635, LOC123181902
Follows, from another pathway: Conversion of L-Ornithine to L-citrulline (in Arginine biosynthesis)

Members (6): LOC123054635, LOC123131536, LOC123131611, LOC123142968, LOC123181902, TraesCS6B02G020800